Fatty acid reduction for biolumincescence in Vibrio chagasii

Class: Lipid metabolism. Proteins placed by automatic annotation (unreviewed entries).

Member: long-chain-fatty-acyl-CoA reductase (EC 1.2.1.50). Genes: BTO10_03985 (A0A2S7VR21)
  a long-chain fatty aldehyde + NADP(+) + CoA = a long-chain fatty acyl-CoA + NADPH + H(+) [RHEA:15437]
Other members. Genes: luxD (BTO10_03980, A0A2S7VQM2)
